A KEGG organism pathway
Organism: Pteronotus mesoamericanus (Parnell's mustached bat) (Eukaryotes > Animals > Mammals > Chiroptera)
Genes are placed on KEGG's reference pathway by orthology. The organism may not use every step.

## Interactions and regulation (reference wiring, genes placed by orthology)
C3 binds CR1.
APAF1 activates CASP9.
CASP9 activates CASP3.
129082218 [CYC] group (129082218 [CYC], 129062822 [CYC], 129083450 [CYC], 129084433 [CYC]) activates CASP9.
C3 binds the complex of ITGAM + ITGB2.
NFKBIA dissociates from NFKB1/RELA.
EEF1A2 group (EEF1A2, 129076247 [EEF1A], 129076323 [EEF1A], 129064769 [EEF1A], 129065042 [EEF1A], 129071729 [EEF1A], 129078276 [EEF1A], 129086974 [EEF1A], 129080414 [EEF1A], 129067578 [EEF1A], 129074664 [EEF1A], 129077651 [EEF1A]) activates HSF1.
HSF1 induces expression of HSPA8 group (HSPA8, 129082353 [HSPA1_6_8], 129083074 [HSPA1_6_8], 129063758 [HSPA1_6_8], 129085414 [HSPA1_6_8], 129085732 [HSPA1_6_8], 129066979 [HSPA1_6_8], 129067324 [HSPA1_6_8]).
Lipopolysaccharide is linked to TLR2 and TLR4 (relation type not given).
TLR2 activates MYD88.
MYD88 indirectly induces expression of TNF, IL1B, IL6, IL12A/IL12B, CXCL8 and 129083870 [CXCL1_2_3]/129083875 [CXCL1_2_3]/129083885 [CXCL1_2_3].
TLR4 activates MYD88.
TLR5 activates MYD88.
NAIP indirectly activates CASP7.
CD14 activates TLR2 and TLR4.

## Genes
129071410: 60 kDa heat shock protein, mitochondrial-like [K04077; EC 5.6.1.7]
HSPD1 (129080449): 60 kDa heat shock protein, mitochondrial [K04077; EC 5.6.1.7]
C3 (129061553): complement C3 [K03990]
CR1 (129062463): complement receptor type 1 isoform X1 [K04011]
ITGAM (129078002): integrin alpha-M [K06461]
ITGB2 (129075119): integrin beta-2 [K06464]
129070088: ADP-ribosylation factor 1-like [K07937]
ARF1 (129079071): ADP-ribosylation factor 1 [K07937]
RAB1A (129081340): ras-related protein Rab-1A [K07874]
RAB1B (129068557): ras-related protein Rab-1B [K07875]
SEC22B (129063941): vesicle-trafficking protein SEC22b [K08517]
SAR1A (129069918): GTP-binding protein SAR1a [K07953; EC 3.6.5.-]
SAR1B (129066679): GTP-binding protein SAR1b [K07953; EC 3.6.5.-]
VCP (129078190): transitional endoplasmic reticulum ATPase isoform X1 [K13525]
APAF1 (129071395): apoptotic protease-activating factor 1 [K02084]
129082218: cytochrome c [K08738]
129062822: cytochrome c [K08738]
129083450: cytochrome c [K08738]
129084433: cytochrome c [K08738]
CASP9 (129075586): caspase-9 [K04399; EC 3.4.22.62]
CASP3 (129064891): caspase-3 isoform X1 [K02187; EC 3.4.22.56]
CASP8 (129080711): caspase-8 [K04398; EC 3.4.22.61]
BNIP3 (129079764): BCL2/adenovirus E1B 19 kDa protein-interacting protein 3 [K15464]
BCL2L13 (129080990): bcl-2-like protein 13 isoform X1 [K15485]
NFKB2 (129077297): nuclear factor NF-kappa-B p100 subunit isoform X1 [K04469]
NFKBIA (129082066): NF-kappa-B inhibitor alpha [K04734]
NFKB1 (129085322): nuclear factor NF-kappa-B p105 subunit isoform X1 [K02580]
RELA (129068571): transcription factor p65 [K04735]
CLK4 (129066730): dual specificity protein kinase CLK4 isoform X1 [K23561; EC 2.7.12.1]
CLK1 (129080436): dual specificity protein kinase CLK1 isoform X1 [K23561; EC 2.7.12.1]
HBS1L (129067793): HBS1-like protein isoform X1 [K14416]
129076247: elongation factor 1-alpha 1-like [K03231]
129076323: elongation factor 1-alpha 1-like [K03231]
129064769: elongation factor 1-alpha 1-like [K03231]
129065042: elongation factor 1-alpha 1-like [K03231]
129071729: elongation factor 1-alpha 1-like [K03231]
129078276: elongation factor 1-alpha 1-like [K03231]
129086974: elongation factor 1-alpha 1-like [K03231]
EEF1A2 (129073864): elongation factor 1-alpha 2 [K03231]
129080414: elongation factor 1-alpha 1-like [K03231]
129067578: elongation factor 1-alpha 1 [K03231]
129074664: elongation factor 1-alpha 1-like [K03231]
129077651: elongation factor 1-alpha 1-like [K03231]
HSF1 (129084392): heat shock factor protein 1 isoform X1 [K09414]
HSPA8 (129075387): heat shock cognate 71 kDa protein [K03283]
129082353: LOW QUALITY PROTEIN: heat shock cognate 71 kDa protein-like [K03283]
129083074: LOW QUALITY PROTEIN: heat shock cognate 71 kDa protein-like [K03283]
129063758: LOW QUALITY PROTEIN: heat shock cognate 71 kDa protein-like [K03283]
129085414: LOW QUALITY PROTEIN: heat shock cognate 71 kDa protein-like [K03283]
129085732: LOW QUALITY PROTEIN: heat shock cognate 71 kDa protein-like [K03283]
129066979: heat shock 70 kDa protein 1-like [K03283]
129067324: heat shock 70 kDa protein 1 [K03283]
EEF1G (129068650): elongation factor 1-gamma [K03233]
129077048: elongation factor 1-gamma-like [K03233]
NAIP (129074430): baculoviral IAP repeat-containing protein 1 [K12807]
CASP7 (129077317): caspase-7 [K04397; EC 3.4.22.60]
NLRC4 (129064472): NLR family CARD domain-containing protein 4 [K12805]
PYCARD (129078013): apoptosis-associated speck-like protein containing a CARD [K12799]
129078116: apoptosis-associated speck-like protein containing a CARD isoform X1 [K12799]
IL18 (129085975): interleukin-18 isoform X1 [K05482]
IL1B (129072126): interleukin-1 beta [K04519]
TLR5 (129072880): toll-like receptor 5 [K10168]
TLR2 (129061625): toll-like receptor 2 [K10159]
CD14 (129066417): monocyte differentiation antigen CD14 [K04391]
TLR4 (129079317): toll-like receptor 4 [K10160]
MYD88 (129088050): myeloid differentiation primary response protein MyD88 [K04729]
TNF (129066972): tumor necrosis factor [K03156]
IL6 (129063428): interleukin-6 [K05405]
IL12A (129073129): LOW QUALITY PROTEIN: interleukin-12 subunit alpha [K05406]
IL12B (129066360): interleukin-12 subunit beta [K05425]
CXCL8 (129083830): interleukin-8 [K10030]
129083870: C-X-C motif chemokine 1/2/3 [K05505]
129083875: C-X-C motif chemokine 1/2/3 [K05505]
129083885: C-X-C motif chemokine 1/2/3 [K05505]

## Compounds on the reference map, across all species
Lipopolysaccharide; 1-Phosphatidyl-1D-myo-inositol 4-phosphate

Name of this pathway: Legionellosis - Pteronotus mesoamericanus (Parnell's mustached bat)
KEGG pathway ppam05134
Class: Human Diseases > Infectious disease: bacterial

Legionellosis is a potentially fatal infectious disease caused by the bacterium Legionella pneumophila and other legionella species. Two distinct clinical and epidemiological syndromes are associated with Legionella species: Legionnaires' disease is the more severe form of the infection, which may involve pneumonia, and Pontiac fever is a milder respiratory illness. The pathogenesis of L. pneumophila is derived from its growth within lung macrophages. One of the L. pneumophila's type IV secretion systems, the Dot/Icm secretion system, is of critical importance for its ability to replicate and to cause disease. The Dot/Icm substrates modulate multiple host cell processes and in particular, redirect trafficking of the L. pneumophila phagosome and mediate its conversion into an ER-derived organelle competent for intracellular bacterial replication. L. pneumophila also manipulates host cell death and survival pathways in a way that allows continued intracellular replication.

## Related pathways
Apoptosis; Complement and coagulation cascades; Toll-like receptor signaling pathway
